Pathways in cancer - Macaca thibetana thibetana (Pere David's macaque) (part 1 of 2)
KEGG pathway mthb05200
Organism: Macaca thibetana thibetana (Pere David's macaque) (Eukaryotes > Animals > Mammals > Primates)
Derived from the reference map by orthology, which does not show that the pathway is active here.
Class: Human Diseases > Cancer: overview

Interactions and regulation (reference wiring, genes placed by orthology)
  Key: -> activation, -| inhibition, => induced expression, =| repressed expression, --- binding, -+- dissociation, ..> indirect effect, -/- lost interaction, ... state change.
  Testosterone -> AR
  Dihydrotestosterone -> AR
  the complex of AR + HSP90AB1 group (HSP90AB1, HSP90B1, 126955457 [HSP90A], 126958418 [HSP90A]) -> AR
  Progesterone/Flutamide/Estradiol-17beta -> AR
  Cholesterol --- SHH
  SHH -| PTCH1
  PTCH1 -| SMO
  SMO -> SUFU
  SUFU -/- GLI1/GLI2/GLI3
  GLI1/GLI2/GLI3 => BMP2/BMP4; GLI1; WNT1 group (WNT1, WNT2B, WNT2, WNT3A, WNT3, WNT4, WNT5B, WNT5A, WNT6, WNT7A, WNT7B, WNT8B, WNT8A, WNT9B, WNT9A, WNT10B, WNT10A, WNT11, WNT16); HHIP; PTCH1/PTCH2
  JAG1/JAG2 -> NOTCH1 group (NOTCH1, NOTCH2, NOTCH3, NOTCH4)
  NOTCH1 group => ERBB2; HES1/HES5; HEY1/HEY2/HEYL; FLT4
  DLL1/DLL4/DLL3 -> NOTCH1 group
  Fumarate -| EGLN1/EGLN3/EGLN2
  EGLN1/EGLN3/EGLN2 -/- HIF1A/EPAS1
  HIF1A/EPAS1 => SLC2A1; VEGFA group (VEGFA, VEGFB, PGF, VEGFC, VEGFD); PDGFB; TGFB1/TGFB2/TGFB3; TGFA
  HIF1A/EPAS1 --- ARNT/ARNT2; EP300/CREBBP
  the complex of 126934987 [ELOB] + ELOC/126963960 [ELOC]/126951410 [ELOC] + VHL/VHLL + CUL2 -/- HIF1A/EPAS1
  FASLG -> FAS
  FAS -> FADD
  FADD -> CASP8
  CASP8 -> BID
  BID ..> 126949081 [CYC] group (126949081 [CYC], 126961774 [CYC], 126936610 [CYC], 126937973 [CYC], 126944405 [CYC], 126932751 [CYC], 126951393 [CYC], 126947125 [CYC], 126941401 [CYC], 126952962 [CYC], 126942126 [CYC])
  126949081 [CYC] group -> CASP9
  126949081 [CYC] group --- APAF1
  CASP9 -> CASP3/CASP7
  TGFB1/TGFB2/TGFB3 -> the complex of TGFBR1 + TGFBR2
  the complex of TGFBR1 + TGFBR2 -/- SMAD2/SMAD3
  SMAD2/SMAD3 --- SMAD4
  CASP3 -> DCC
  DCC -/- the complex of CASP9 + APPL1
  the complex of CASP9 + APPL1 -/- CASP3
  AR => 126943121 [KLK3]
  KIF7 --- SUFU
  NFE2L2 => HMOX1; NQO1; GSTM3 group (GSTM3, MGST2, MGST1, GSTO1, GSTO2, MGST3, GSTT2B, 126930060 [GST], 126930168 [GST], 126946285 [GST], 126952227 [GST], 126929522 [GST], 126929524 [GST], 126929525 [GST], 126953690 [GST], 126953691 [GST], 126953692 [GST]); TXNRD3/TXNRD1/TXNRD2
  BCL2L1 -| BAX; BAK1
  BAK1 -> 126949081 [CYC] group
  BAX -> 126949081 [CYC] group
  PMAIP1 -| BCL2
  BCL2 -| BAX
  BAD -| BCL2
  BBC3 -| BCL2
  BCL2L11 -| BCL2
  MECOM -> the complex of CTBP1/CTBP2/126964086 [CTBP] + HDAC1/HDAC2
  WNT1 group -> the complex of FZD7 group (FZD7, FZD1, FZD2, FZD3, FZD4, FZD8, FZD5, FZD6, FZD10, FZD9) + LRP6/LRP5
  the complex of FZD7 group + LRP6/LRP5 -> DVL2/DVL1/DVL3
  DVL2/DVL1/DVL3 -| GSK3B
  GSK3B -/- CTNNB1
  CTNNB1 -> TCF7 group (TCF7, TCF7L1, TCF7L2, LEF1)
  TCF7 group => BIRC5/126963345 [BIRC5]; MYC; CCND1
  F2 -> F2R group (F2R, F2RL3, LPAR1, LPAR2, LPAR3, LPAR4, LPAR5, LPAR6, AGTR1, 126935655 [LPAR1]); CXCR4
  AGT -> F2R group; CXCR4
  FRAT1/FRAT2 --- DVL2/DVL1/DVL3
  RUNX1/MECOM -> the complex of CTBP1/CTBP2/126964086 [CTBP] + HDAC1/HDAC2
  Prostaglandin E2 -> PTGER1 group (PTGER1, PTGER2, PTGER3, PTGER4)
  126962810 [CXCL12] -> CXCR4
  1-Acyl-sn-glycerol 3-phosphate -> F2R group; CXCR4
  126937619 [CDKN2A] -/- MDM2
  MDM2 -| TP53
  TP53 -/- CDKN1A; GADD45B/GADD45G/GADD45A; BAK1; POLK; BAX; DDB2
  CDKN1A -| the complex of CCND1/CCND2/CCND3 + CDK4/CDK6
  the complex of CCND1/CCND2/CCND3 + CDK4/CDK6 phosphorylates RB1
  RB1 -+- E2F1/E2F2/E2F3
  COL4A4 group (COL4A4, COL4A3, COL4A6, COL4A5, COL4A1, COL4A2, LAMA1, LAMA2, LAMA3, LAMA5, LAMA4, LAMB1, LAMB2, LAMB3, LAMB4, LAMC1, LAMC2, LAMC3, FN1) -> the complex of ITGB1 + ITGA2 group (ITGA2, ITGA2B, ITGA3, ITGA6, ITGAV)
  the complex of ITGB1 + ITGA2 group -> PTK2
  PTK2 -> PIK3CA group (PIK3CA, PIK3CD, PIK3CB, PIK3R3, PIK3R1, PIK3R2)
  PIK3CA group -> Phosphatidylinositol-3,4,5-trisphosphate
  Phosphatidylinositol-3,4,5-trisphosphate -> AKT3/AKT1/AKT2
  AKT3/AKT1/AKT2 -| GSK3B; CASP9; BAD; FOXO1; CDKN1B; CDKN1A (phosphorylation)
  AKT3/AKT1/AKT2 -> CHUK/IKBKB/IKBKG; MTOR; MDM2 (phosphorylation)
  CHUK/IKBKB/IKBKG phosphorylates NFKBIA
  NFKBIA -+- NFKB1/NFKB2/RELA
  NFKB1/NFKB2/RELA => PTGS2; NOS2; BCL2; BIRC2 group (BIRC2, BIRC3, XIAP, BIRC7); BCL2L1; TRAF1 group (TRAF1, TRAF2, TRAF3, TRAF4, TRAF5, TRAF6, 126956100 [TRAF4]); CCND1
  MTOR -> RPS6KB1/126935360 [RPS6KB] (phosphorylation)
  BAD -| BCL2L1
  F2 -> BDKRB1 group (BDKRB1, BDKRB2, EDNRA, EDNRB)
  BDKRB1 group -> GNAQ/GNA11
  GNAQ/GNA11 -> PLCB1 group (PLCB1, PLCB2, PLCB4, PLCB3)
  PLCB1 group -> D-myo-Inositol 1,4,5-trisphosphate; Diacylglycerol; Calcium cation
  Calcium cation -> RASGRP1 group (RASGRP1, RASGRP2, RASGRP3, RASGRP4)
  RASGRP1 group -> KRAS/HRAS/NRAS
  KRAS/HRAS/NRAS -> ARAF/BRAF/RAF1; PIK3CA group; RASSF1; RALGDS group (RALGDS, 126929778 [RALGDS], 126929779 [RALGDS], 126929780 [RALGDS], 126964069 [RALGDS], 126947346 [RALGDS], 126929238 [RALGDS], 126929502 [RALGDS], 126929506 [RALGDS], 126929550 [RALGDS], 126929580 [RALGDS], 126929584 [RALGDS], 126929625 [RALGDS])
  ARAF/BRAF/RAF1 -> MAP2K1/MAP2K2 (phosphorylation)
  MAP2K1/MAP2K2 -> MAPK3/MAPK1 (phosphorylation)
  MAPK3/MAPK1 -> JUN; FOS; MYC; ETS1; RPS6KA5 (phosphorylation)
  MYC => VEGFA group; CXCL8; MMP1/MMP2/MMP9; CCND1; CDK4
  FOS => VEGFA group; CXCL8; MMP1/MMP2/MMP9; CCND1; CDK4
  JUN => VEGFA group; CXCL8; MMP1/MMP2/MMP9; CCND1; CDK4
  RPS6KA5 => MYC
  ETS1 => VEGFA group; MMP1/MMP2/MMP9; CXCL8; CCND1; CDK4
  RASSF1 -/- STK4; CCND1
  RALGDS group -> RALA/RALB; RAC1 group (RAC1, RAC2, RAC3, RHOA, 126954326 [RAC1])
  RAC1 group ..> MAPK10/MAPK8/MAPK9
  RALA/RALB -> RALBP1; PLD2/PLD1
  PLD2/PLD1 -> Phosphatidate
  RALBP1 -| CDC42 group (CDC42, RAC1, RAC2, RAC3, 126953277 [CDC42], 126954326 [RAC1])
  Diacylglycerol -> PRKCA/PRKCB/PRKCG; RASGRP1 group
  KNG1 -> BDKRB1 group
  EDN1 -> BDKRB1 group
  BCR/ABL1 -> STAT5B/126938428 [STAT5A]; GRB2
  BCR/ABL1 -> the complex of CRK/CRKL + CBL (phosphorylation)
  the complex of CRK/CRKL + CBL -> PIK3CA group
  STAT5B/126938428 [STAT5A] => BCL2L1; PIM1/PIM2
  GRB2 -> SOS1/SOS2
  SOS1/SOS2 -> KRAS/HRAS/NRAS
  PTEN -/- Phosphatidylinositol-3,4,5-trisphosphate
  NKX3-1 -/- AKT3/AKT1/AKT2
  126937619 [CDKN2A] -/- the complex of CCND1/CCND2/CCND3 + CDK4/CDK6
  TERT -> DNA
  the complex of MYC + MAX -| ZBTB17
  the complex of MYC + MAX => CKS2 group (CKS2, CKS1B, 126943414 [CKS1], 126940472 [CKS1], 126934933 [CKS1], 126941134 [CKS1])
  ZBTB17 => CDKN2B
  CDKN2B -| the complex of CCND1/CCND2/CCND3 + CDK4/CDK6
  CKS2 group -> the complex of SKP2 + SKP1/CUL1/126941022 [SKP1]
  the complex of SKP2 + SKP1/CUL1/126941022 [SKP1] -| CDKN1B
  CDKN1B -| the complex of CDK2 + CCNE1/CCNE2
  the complex of CDK2 + CCNE1/CCNE2 phosphorylates RB1
  AGT -> BDKRB1 group
  IL2 group (IL2, IL3, IL4, IL5, IL6, IL7, IL12A, IL12B, IL13, IL15, IL23A, EPO, IFNA8, IFNA21, IFNG, 126937598 [IFNA], 126937600 [IFNA], 126937601 [IFNA], 126937602 [IFNA], 126937603 [IFNA], 126937604 [IFNA], 126937605 [IFNA], 126937606 [IFNA], 126937607 [IFNA], 126937608 [IFNA], 126937609 [IFNA], 126937610 [IFNA], 126937611 [IFNA], 126937613 [IFNA], 126947451 [IFNA]) -> IL2RA group (IL2RA, IL2RB, IL2RG, IL4R, CSF2RB, IL5RA, IL6R, IL6ST, IL7R, IL12RB1, IL12RB2, IL13RA1, IL15RA, IL23R, EPOR, IFNAR1, IFNAR2, IFNGR1, IFNGR2, 126946851 [IL3RA], 126947139 [IL3RA])
  IL2RA group -> JAK1/JAK2/JAK3
  JAK1/JAK2/JAK3 -> STAT3; STAT1; STAT5B/126938428 [STAT5A]; STAT2/STAT4/STAT6 (phosphorylation)
  STAT3 => VEGFA group
  STAT1 => VEGFA group
  TGFA -> EGFR
  EGFR -> PIK3CA group; JAK1/JAK2/JAK3; PLCG1/PLCG2
  PLCG1/PLCG2 -> Diacylglycerol; Calcium cation
  PRKCA/PRKCB/PRKCG -> ARAF/BRAF/RAF1; ELK1/126944416 [ELK1]/126934689 [ELK1]
  PRKCA/PRKCB/PRKCG ..> KRAS/HRAS/NRAS
  Calcium cation -> PRKCA/PRKCB/PRKCG; CALML5 group (CALML5, CALML3, CALM3, CALML4, CALM2, CALML6, CALM1, 126961592 [CALM], 126951481 [CALM])
  CALML5 group -> CAMK2G group (CAMK2G, CAMK2D, CAMK2A, CAMK2B)
  CAMK2G group -> KRAS/HRAS/NRAS (indirect effect)
  PDGFA/PDGFB -> PDGFRA/PDGFRB
  PDGFRA/PDGFRB -> PLCG1/PLCG2; GRB2; PIK3CA group
  IGF1/IGF2 -> IGF1R
  IGF1R -> PLCG1/PLCG2; GRB2; PIK3CA group
  KITLG -> KIT
  KIT -> PIK3CA group; GRB2
  FLT3LG -> FLT3
  FLT3 -> PIK3CA group; GRB2
  EGF -> EGFR
  ERBB2 -> PIK3CA group; JAK1/JAK2/JAK3
  EML4/ALK -> JAK1/JAK2/JAK3; PIK3CA group
  EML4/ALK -> KRAS/HRAS/NRAS (indirect effect)
  RASSF5 --- RASSF1
  HGF -> MET
  MET -> GRB2
  FGF1 group (FGF1, FGF2, FGF22, FGF8, FGF6, FGF18, FGF10, FGF16, FGF7, FGF9, FGF3, FGF4, FGF20, FGF17, FGF19, FGF21, FGF23) -> FGFR1 group (FGFR1, FGFR2, FGFR3, FGFR4)
  FGFR1 group -> GRB2
  NTRK1 group (NTRK1, TPM3, TPR, TFG) ..> KRAS/HRAS/NRAS
  RET/CCDC6/NCOA4 ..> KRAS/HRAS/NRAS
  RASSF1 -/- KRAS/HRAS/NRAS
  DAPK3/DAPK1/DAPK2 -/- MAPK3/MAPK1
  PAX8/PPARG --- RXRA/RXRB/RXRG
  Estradiol-17beta --- the complex of NCOA1/NCOA3 + FOS/JUN/SP1 + ESR1/ESR2
  the complex of NCOA1/NCOA3 + FOS/JUN/SP1 + ESR1/ESR2 => CCND1; MYC; PPARD
  ZBTB16/RARA => JUP; CCNA2/CCNA1
  JUP => PPARD; MYC; CCND1
  JUP --- TCF7 group
  PML/RARA -| SPI1
  PML/RARA => JUP; CCNA2/CCNA1
  SPI1 -/- CSF3R; 126946850 [CSF2RA]/126947138 [CSF2RA]; CSF1R
  RUNX1/RUNX1T1 -| SPI1; CEBPA
  RUNX1/RUNX1T1 => JUP
  RUNX1/RUNX1T1 -/- CSF1R
  CEBPA -/- CSF3R; IL6; E2F1/E2F2/E2F3; MYC
  RUNX1 -/- CSF1R
  EML4/ALK -> PLCG1/PLCG2
  Retinoate/9-cis-Retinoic acid -/- the complex of RARB + RXRA/RXRB/RXRG
  Estradiol-17beta --- ESR1/ESR2

Genes
  DCC (126941361): netrin receptor DCC isoform X1 [K06765]
  CASP3 (126954341): caspase-3 [K02187; EC 3.4.22.56]
  CASP9 (126929188): LOW QUALITY PROTEIN: caspase-9 [K04399; EC 3.4.22.62]
  APPL1 (126948801): DCC-interacting protein 13-alpha isoform X1 [K08733]
  CDH1 (126944055): cadherin-1 [K05689]
  CTNNB1 (126948505): catenin beta 1 [K02105]
  CTNNA3 (126963368): catenin alpha-3 isoform X1 [K05691]
  CTNNA1 (126957275): catenin alpha-1 isoform X1 [K05691]
  CTNNA2 (126933368): catenin alpha-2 isoform X1 [K05691]
  AXIN1 (126944825): axin-1 isoform X1 [K02157]
  AXIN2 (126938336): axin-2 isoform X1 [K04385]
  APC2 (126942456): LOW QUALITY PROTEIN: adenomatous polyposis coli protein 2 [K02085]
  APC (126956213): adenomatous polyposis coli protein isoform X1 [K02085]
  GSK3B (126949239): glycogen synthase kinase-3 beta isoform X1 [K03083; EC 2.7.11.26]
  TCF7 (126955989): transcription factor 7 [K02620]
  TCF7L1 (126933391): transcription factor 7-like 1 [K04490]
  TCF7L2 (126962827): transcription factor 7-like 2 [K04491]
  LEF1 (126954934): lymphoid enhancer-binding factor 1 [K04492]
  126963345: baculoviral IAP repeat-containing protein 5-like [K08731]
  BIRC5 (126939275): baculoviral IAP repeat-containing protein 5 [K08731]
  MYC (126960612): Myc proto-oncogene protein [K04377]
  CCND1 (126935963): G1/S-specific cyclin-D1 [K04503]
  WNT1 (126930178): wingless-type MMTV integration site family, member 1 [K03209]
  WNT2B (126930501): wingless-type MMTV integration site family, member 2 [K00182]
  WNT2 (126951195): wingless-type MMTV integration site family, member 2 [K00182]
  WNT3A (126936033): wingless-type MMTV integration site family, member 3 [K00312]
  WNT3 (126938314): wingless-type MMTV integration site family, member 3 [K00312]
  WNT4 (126956796): wingless-type MMTV integration site family, member 4 [K00408]
  WNT5B (126930247): wingless-type MMTV integration site family, member 5 [K00444]
  WNT5A (126947624): wingless-type MMTV integration site family, member 5 [K00444]
  WNT6 (126933008): wingless-type MMTV integration site family, member 6 [K00445]
  WNT7A (126949140): wingless-type MMTV integration site family, member 7 [K00572]
  WNT7B (126963624): wingless-type MMTV integration site family, member 7 [K00572]
  WNT8B (126963076): wingless-type MMTV integration site family, member 8 [K00714]
  WNT8A (126957556): wingless-type MMTV integration site family, member 8 [K00714]
  WNT9B (126938932): wingless-type MMTV integration site family, member 9 [K01064]
  WNT9A (126935947): wingless-type MMTV integration site family, member 9 [K01064]
  WNT10B (126930177): wingless-type MMTV integration site family, member 10 [K01357]
  WNT10A (126933003): wingless-type MMTV integration site family, member 10 [K01357]
  WNT11 (126935098): wingless-type MMTV integration site family, member 11 [K01384]
  WNT16 (126950813): wingless-type MMTV integration site family, member 16 [K01558]
  FZD7 (126932182): frizzled 1/7 [K02432]
  FZD1 (126949919): frizzled 1/7 [K02432]
  FZD2 (126938678): frizzled 2 [K02235]
  FZD3 (126961767): frizzled 3 [K02329]
  FZD4 (126934903): frizzled-4 isoform X1 [K02354]
  FZD8 (126962319): frizzled 5/8 [K02375]
  FZD5 (126933089): frizzled 5/8 [K02375]
  FZD6 (126960879): frizzled 6 [K02376]
  FZD10 (126930546): frizzled-10 [K02842]
  FZD9 (126950358): frizzled-9 [K02842]
  LRP6 (126930738): low-density lipoprotein receptor-related protein 6 [K03068]
  LRP5 (126935940): low-density lipoprotein receptor-related protein 5 isoform X1 [K03068]
  DVL2 (126939681): segment polarity protein dishevelled [K02353]
  DVL1 (126951679): segment polarity protein dishevelled [K02353]
  DVL3 (126948407): segment polarity protein dishevelled [K02353]
  FRAT1 (126962089): frequently rearranged in advanced T-cell lymphomas 1 [K03069]
  FRAT2 (126962094): frequently rearranged in advanced T-cell lymphomas 2 [K03096]
  F2 (126935772): LOW QUALITY PROTEIN: prothrombin [K01313; EC 3.4.21.5]
  AGT (126942065): angiotensinogen isoform X1 [K09821]
  F2R (126957589): coagulation factor II (thrombin) receptor [K03914]
  F2RL3 (126942286): coagulation factor II (thrombin) receptor-like 3 [K04236]
  LPAR1 (126937741): lysophosphatidic acid receptor 1 [K04289]
  126935655: lysophosphatidic acid receptor 1 [K04289]
  LPAR2 (126942297): lysophosphatidic acid receptor 2 [K04291]
  LPAR3 (126963632): lysophosphatidic acid receptor 3 [K04294]
  LPAR4 (126946250): lysophosphatidic acid receptor 4 [K04275]
  LPAR5 (126930445): lysophosphatidic acid receptor 5 [K08390]
  LPAR6 (126940444): lysophosphatidic acid receptor 6 [K04273]
  AGTR1 (126947490): type-1 angiotensin II receptor [K04166]
  GNA12 (126951492): guanine nucleotide-binding protein subunit alpha-12 [K04346]
  GNA13 (126938356): guanine nucleotide-binding protein subunit alpha-13 [K04639]
  ARHGEF12 (126936572): rho guanine nucleotide exchange factor 12 isoform X1 [K07532]
  ARHGEF11 (126948045): rho guanine nucleotide exchange factor 11 isoform X1 [K12331]
  ARHGEF1 (126941747): LOW QUALITY PROTEIN: rho guanine nucleotide exchange factor 1 [K12330]
  PLEKHG5 (126952446): pleckstrin homology domain-containing family G member 5 isoform X1 [K19464]
  RHOA (126948741): transforming protein RhoA [K04513]
  ROCK1 (126941287): rho-associated protein kinase 1 isoform X1 [K04514; EC 2.7.11.39]
  ROCK2 (126933801): rho-associated protein kinase 2 [K17388; EC 2.7.11.39]
  126962810: stromal cell-derived factor 1 isoform X1 [K10031]
  CXCR4 (126932241): C-X-C chemokine receptor type 4 isoform X1 [K04189]
  GNAI3 (126929846): guanine nucleotide-binding protein G(i) subunit alpha [K04630]
  GNAI1 (126949885): guanine nucleotide-binding protein G(i) subunit alpha [K04630]
  GNAI2 (126948709): guanine nucleotide-binding protein G(i) subunit alpha [K04630]
  PTGER1 (126942434): prostaglandin E receptor 1 [K04258]
  PTGER2 (126958526): prostaglandin E2 receptor EP2 subtype isoform X1 [K04259]
  PTGER3 (126962978): prostaglandin E receptor 3 [K04260]
  PTGER4 (126956451): prostaglandin E2 receptor EP4 subtype isoform X1 [K04261]
  126929358: guanine nucleotide-binding protein G(s) subunit alpha [K04632]
  126929369: guanine nucleotide-binding protein G(s) subunit alpha [K04632]
  ADCY1 (126950155): adenylate cyclase 1 [K08041; EC 4.6.1.1]
  ADCY2 (126956053): adenylate cyclase 2 [K08042; EC 4.6.1.1]
  ADCY3 (126933644): adenylate cyclase 3 [K08043; EC 4.6.1.1]
  ADCY4 (126958798): adenylate cyclase 4 [K08044; EC 4.6.1.1]
  ADCY5 (126949094): adenylate cyclase 5 [K08045; EC 4.6.1.1]
  ADCY6 (126930150): adenylate cyclase 6 [K08046; EC 4.6.1.1]
  ADCY7 (126944901): adenylate cyclase 7 [K08047; EC 4.6.1.1]
  ADCY8 (126961343): adenylate cyclase 8 [K08048; EC 4.6.1.1]
  ADCY9 (126944580): adenylate cyclase 9 [K08049; EC 4.6.1.1]
  PRKACA (126942437): cAMP-dependent protein kinase catalytic subunit alpha isoform X1 [K04345; EC 2.7.11.11]
  PRKACG (126937647): cAMP-dependent protein kinase catalytic subunit gamma [K04345; EC 2.7.11.11]
  PRKACB (126963591): cAMP-dependent protein kinase catalytic subunit beta isoform X1 [K04345; EC 2.7.11.11]
  GNB1 (126952008): guanine nucleotide-binding protein G(I)/G(S)/G(T) subunit beta-1 [K04536]
  GNB2 (126950415): guanine nucleotide-binding protein G(I)/G(S)/G(T) subunit beta-2 [K04537]
  GNB3 (126930448): guanine nucleotide-binding protein G(I)/G(S)/G(T) subunit beta-3 [K07825]
  GNB4 (126947562): guanine nucleotide-binding protein subunit beta-4 [K04538]
  GNB5 (126959042): guanine nucleotide-binding protein subunit beta-5 [K04539]
  GNG2 (126958548): guanine nucleotide-binding protein G(I)/G(S)/G(O) subunit gamma-2 [K07826]
  GNG3 (126935530): guanine nucleotide-binding protein G(I)/G(S)/G(O) subunit gamma-3 [K04540]
  GNG4 (126942604): guanine nucleotide-binding protein G(I)/G(S)/G(O) subunit gamma-4 [K04541]
  126955333: guanine nucleotide-binding protein G(I)/G(S)/G(O) subunit gamma-5 [K04542]
  GNG5 (126963646): guanine nucleotide-binding protein G(I)/G(S)/G(O) subunit gamma-5 [K04542]
  126951422: guanine nucleotide-binding protein G(I)/G(S)/G(O) subunit gamma-5 [K04542]
  126935723: guanine nucleotide-binding protein G(I)/G(S)/G(O) subunit gamma-5 [K04542]
  GNG7 (126942881): guanine nucleotide-binding protein G(I)/G(S)/G(O) subunit gamma-7 [K04543]
  GNG8 (126943523): guanine nucleotide-binding protein G(I)/G(S)/G(O) subunit gamma-8 [K04544]
  GNG10 (126937751): guanine nucleotide-binding protein G(I)/G(S)/G(O) subunit gamma-10 [K04545]
  GNG11 (126949943): guanine nucleotide-binding protein G(I)/G(S)/G(O) subunit gamma-11 [K04546]
  GNG14 (126942836): guanine nucleotide-binding protein G(I)/G(S)/G(O) subunit gamma-12 [K04347]
  GNG12 (126939573): guanine nucleotide-binding protein G(I)/G(S)/G(O) subunit gamma-12 [K04347]
  GNG13 (126944893): guanine nucleotide-binding protein G(I)/G(S)/G(O) subunit gamma-13 [K04547]
  GNGT1 (126949942): guanine nucleotide-binding protein G(T) subunit gamma-T1 [K04548]
  GNGT2 (126939894): guanine nucleotide-binding protein G(I)/G(S)/G(O) subunit gamma-T2 [K04549]
  COL4A4 (126932884): collagen type IV alpha [K06237]
  COL4A3 (126932960): collagen type IV alpha [K06237]
  COL4A6 (126946614): collagen type IV alpha [K06237]
  COL4A5 (126946615): collagen type IV alpha [K06237]
  COL4A1 (126940592): collagen type IV alpha [K06237]
  COL4A2 (126940593): collagen type IV alpha [K06237]
  LAMA1 (126940995): laminin, alpha 1/2 [K05637]
  LAMA2 (126953024): laminin, alpha 1/2 [K05637]
  LAMA3 (126941333): laminin, alpha 3/5 [K06240]
  LAMA5 (126929064): laminin, alpha 3/5 [K06240]
  LAMA4 (126953585): laminin, alpha 4 [K06241]
  LAMB1 (126951221): laminin, beta 1 [K05636]
  LAMB2 (126948619): laminin, beta 2 [K06243]
  LAMB3 (126949026): laminin, beta 3 [K06244]
  LAMB4 (126951219): laminin, beta 4 [K06245]
  LAMC1 (126950143): laminin, gamma 1 [K05635]
  LAMC2 (126940264): laminin, gamma 2 [K06246]
  LAMC3 (126936881): laminin, gamma 3 [K06247]
  FN1 (126932417): fibronectin isoform X1 [K05717]
  ITGA2 (126956842): integrin alpha-2 [K06481]
  ITGA2B (126938666): integrin alpha-IIb [K06476]
  ITGA3 (126939866): integrin alpha-3 isoform X1 [K06482]
  ITGA6 (126932479): integrin alpha-6 isoform X1 [K06485]
  ITGAV (126933042): integrin alpha-V isoform X1 [K06487]
  ITGB1 (126962945): integrin beta-1 isoform X1 [K05719]
  PTK2 (126961367): focal adhesion kinase 1 isoform X1 [K05725; EC 2.7.10.2]
  PIK3CA (126947557): phosphatidylinositol 4,5-bisphosphate 3-kinase catalytic subunit alpha isoform [K00922; EC 2.7.1.153]
  PIK3CD (126952893): phosphatidylinositol 4,5-bisphosphate 3-kinase catalytic subunit delta isoform isoform X1 [K00922; EC 2.7.1.153]
  PIK3CB (126948170): phosphatidylinositol 4,5-bisphosphate 3-kinase catalytic subunit beta isoform [K00922; EC 2.7.1.153]
  PIK3R3 (126961422): phosphatidylinositol 3-kinase regulatory subunit gamma isoform X1 [K02649]
  PIK3R1 (126956531): phosphatidylinositol 3-kinase regulatory subunit alpha isoform X1 [K02649]
  PIK3R2 (126942202): phosphatidylinositol 3-kinase regulatory subunit beta isoform X1 [K02649]
  PTEN (126963336): phosphatidylinositol 3,4,5-trisphosphate 3-phosphatase and dual-specificity protein phosphatase PTEN isoform X1 [K01110; EC 3.1.3.16, 3.1.3.48, 3.1.3.67]
  NKX3-1 (126960732): homeobox protein Nkx-3.1 [K09348]
  AKT3 (126943096): RAC serine/threonine-protein kinase [K04456; EC 2.7.11.1]
  AKT1 (126959416): RAC serine/threonine-protein kinase [K04456; EC 2.7.11.1]
  AKT2 (126942032): RAC serine/threonine-protein kinase [K04456; EC 2.7.11.1]
  CHUK (126963067): inhibitor of nuclear factor kappa-B kinase subunit alpha [K04467; EC 2.7.11.10]
  IKBKB (126960750): inhibitor of nuclear factor kappa-B kinase subunit beta [K07209; EC 2.7.11.10]
  IKBKG (126945470): inhibitor of nuclear factor kappa-B kinase subunit gamma [K07210]
  NFKBIA (126959170): NF-kappa-B inhibitor alpha [K04734]
  NFKB1 (126955390): nuclear factor NF-kappa-B p105 subunit [K02580]
  NFKB2 (126962742): nuclear factor of kappa light polypeptide gene enhancer in B-cells 2 [K04469]
  RELA (126935358): transcription factor p65 [K04735]
  PTGS2 (126950108): prostaglandin-endoperoxide synthase 2 [K11987; EC 1.14.99.1]
  NOS2 (126938749): nitric-oxide synthase, inducible [K13241; EC 1.14.13.39]
  BCL2 (126941201): apoptosis regulator Bcl-2 [K02161]
  BIRC2 (126936001): baculoviral IAP repeat-containing protein 2 [K16060]
  BIRC3 (126936002): baculoviral IAP repeat-containing protein 3 [K16060]
  XIAP (126946702): E3 ubiquitin-protein ligase XIAP [K04725; EC 2.3.2.27]
  BIRC7 (126929820): baculoviral IAP repeat-containing protein 7 isoform X1 [K16061]
  BCL2L1 (126964283): bcl-2-like protein 1 isoform X1 [K04570]
  TRAF1 (126936852): TNF receptor-associated factor 1 [K03172]
  TRAF2 (126936973): TNF receptor-associated factor 2 [K03173; EC 2.3.2.27]
  TRAF3 (126959960): TNF receptor-associated factor 3 [K03174]
  126956100: TNF receptor-associated factor 4-like [K09848]
  TRAF4 (126938725): TNF receptor-associated factor 4 isoform X1 [K09848]
  TRAF5 (126948771): TNF receptor-associated factor 5 isoform X1 [K09849]
  TRAF6 (126936615): TNF receptor-associated factor 6 [K03175; EC 2.3.2.27]
  MTOR (126952739): serine/threonine-protein kinase mTOR [K07203; EC 2.7.11.1]
  RPS6KB1 (126939388): ribosomal protein S6 kinase beta [K04688; EC 2.7.11.1]
  126935360: ribosomal protein S6 kinase beta [K04688; EC 2.7.11.1]
  BAD (126935617): Bcl-2-antagonist of cell death [K02158]
  FOXO1 (126940335): forkhead box protein O1 [K07201]
  MDM2 (126931704): E3 ubiquitin-protein ligase Mdm2 isoform X1 [K06643; EC 2.3.2.27]
  TP53 (126939707): cellular tumor antigen p53 isoform X1 [K04451]
  CDKN1B (126930782): cyclin-dependent kinase inhibitor 1B [K06624]
  CDKN1A (126952813): cyclin-dependent kinase inhibitor 1A [K06625]
  BCR (126929594): breakpoint cluster region protein [K08878; EC 2.7.11.1]
  ABL1 (126936893): abelson tyrosine-protein kinase 1 [K06619; EC 2.7.10.2]
  CRK (126938875): C-crk adapter molecule crk [K04438]
  CRKL (126929691): C-crk adapter molecule crk [K04438]
  CBL (126936575): E3 ubiquitin-protein ligase CBL isoform X1 [K04707; EC 2.3.2.27]
  126938428: signal transducer and activator of transcription 5A [K11223]
  STAT5B (126938430): signal transducer and activator of transcription 5B [K11224]
  PIM1 (126952784): proto-oncogene serine/threonine-protein kinase Pim-1 [K04702; EC 2.7.11.1]
  PIM2 (126945605): serine/threonine-protein kinase pim-2 isoform X1 [K08806; EC 2.7.11.1]
  KNG1 (126946400): kininogen-1 [K03898]
  EDN1 (126952027): endothelin-1 [K16366]
  BDKRB1 (126959680): bradykinin receptor B1 [K03915]
  BDKRB2 (126959675): bradykinin receptor B2 [K03916]
  EDNRA (126955379): endothelin receptor type A [K04197]
  EDNRB (126940512): endothelin receptor type B [K04198]
  GNAQ (126937577): guanine nucleotide-binding protein G(q) subunit alpha [K04634]
  GNA11 (126942698): guanine nucleotide-binding protein subunit alpha-11 [K04635]
  PLCB1 (126964414): 1-phosphatidylinositol 4,5-bisphosphate phosphodiesterase beta-1 isoform X1 [K05858; EC 3.1.4.11]
  PLCB2 (126959796): 1-phosphatidylinositol 4,5-bisphosphate phosphodiesterase beta-2 isoform X1 [K05858; EC 3.1.4.11]
  PLCB4 (126964415): 1-phosphatidylinositol 4,5-bisphosphate phosphodiesterase beta-4 isoform X1 [K05858; EC 3.1.4.11]
  PLCB3 (126935554): 1-phosphatidylinositol 4,5-bisphosphate phosphodiesterase beta-3 [K05858; EC 3.1.4.11]
  PRKCA (126938340): protein kinase C alpha type isoform X1 [K02677; EC 2.7.11.13]
  PRKCB (126944386): classical protein kinase C beta type [K19662; EC 2.7.11.13]
  PRKCG (126943319): classical protein kinase C gamma type [K19663; EC 2.7.11.13]
  IL2 (126955754): interleukin-2 [K05429]
  IL3 (126956031): interleukin-3 [K04736]
  IL4 (126956021): interleukin-4 isoform X1 [K05430]
  IL5 (126956041): interleukin-5 [K05428]
  IL6 (126950025): interleukin-6 isoform X1 [K05405]
  IL7 (126961637): interleukin-7 [K05431]
  IL12A (126949358): interleukin-12 subunit alpha isoform X1 [K05406]
  IL12B (126957215): interleukin-12 subunit beta [K05425]
  IL13 (126956018): interleukin-13 [K05435]
  IL15 (126954296): interleukin-15 isoform X1 [K05433]
  IL23A (126931219): interleukin-23 subunit alpha isoform X1 [K05426]
